Organism: Utricularia gibba
Source: MapMan bin assignment (PLAZA 5.0)

Genes assigned to this bin (2):
- unitig_747.g21903
- unitig_0.g2821

MapMan bin: Cytoskeleton organisation > nuclear dynamics > nuclear shape determination > CRWN-interacting protein (KAKU4)
Identifier: 20.4.3.2
Parent bin: Cytoskeleton organisation > nuclear dynamics > nuclear shape determination
